# Riboflavin metabolism - Sphingomonas suaedae
KEGG pathway ssua00740
Organism: Sphingomonas suaedae (Prokaryotes > Bacteria > Alphaproteobacteria > Sphingomonas)
The steps and any description are KEGG's general ones. This genome's genes are matched to them by orthology.
Class: Metabolism > Metabolism of cofactors and vitamins

## Riboflavin biosynthesis, plants and bacteria, GTP => riboflavin/FMN/FAD (module M00125, partly present)
1) GTP => 2,5-Diamino-6-(5-phospho-D-ribosylamino)pyrimidin-4(3H)-one. GTP + 4 H2O <=> Formate + 2,5-Diamino-6-(5-phospho-D-ribosylamino)pyrimidin-4(3H)-one + 2 Orthophosphate (R00425, EC 3.5.4.25). Catalysed by GTP cyclohydrolase II: ribA (FPZ54_14300); 3,4-dihydroxy 2-butanone 4-phosphate synthase / GTP cyclohydrolase II: ribB (FPZ54_15765), ribB (FPZ54_17925).
2) 2,5-Diamino-6-(5-phospho-D-ribosylamino)pyrimidin-4(3H)-one => 5-Amino-6-(5'-phosphoribosylamino)uracil. 2,5-Diamino-6-(5-phospho-D-ribosylamino)pyrimidin-4(3H)-one + H2O <=> 5-Amino-6-(5'-phosphoribosylamino)uracil + Ammonia (R03459, EC 3.5.4.26). Catalysed by diaminohydroxyphosphoribosylaminopyrimidine deaminase / 5-amino-6-(5-phosphoribosylamino)uracil reductase: ribD (FPZ54_15775).
3) 5-Amino-6-(5'-phosphoribosylamino)uracil => 5-Amino-6-(5'-phospho-D-ribitylamino)uracil. 5-Amino-6-(5'-phospho-D-ribitylamino)uracil + NADP+ <=> 5-Amino-6-(5'-phosphoribosylamino)uracil + NADPH + H+ (R03458, EC 1.1.1.193). Catalysed by diaminohydroxyphosphoribosylaminopyrimidine deaminase / 5-amino-6-(5-phosphoribosylamino)uracil reductase: ribD.
4) 5-Amino-6-(5'-phospho-D-ribitylamino)uracil => 5-Amino-6-(1-D-ribitylamino)uracil. Reaction R07280. No gene is listed for this step.
5) New starting compound: D-Ribulose 5-phosphate => L-3,4-Dihydroxybutan-2-one 4-phosphate. D-Ribulose 5-phosphate <=> L-3,4-Dihydroxybutan-2-one 4-phosphate + Formate (R07281, EC 4.1.99.12). Catalysed by 3,4-dihydroxy 2-butanone 4-phosphate synthase / GTP cyclohydrolase II: ribB.
6) 5-Amino-6-(1-D-ribitylamino)uracil + L-3,4-Dihydroxybutan-2-one 4-phosphate => 6,7-Dimethyl-8-(D-ribityl)lumazine. 5-Amino-6-(1-D-ribitylamino)uracil + L-3,4-Dihydroxybutan-2-one 4-phosphate <=> 6,7-Dimethyl-8-(D-ribityl)lumazine + 2 H2O + Orthophosphate (R04457, EC 2.5.1.78). Catalysed by 6,7-dimethyl-8-ribityllumazine synthase: FPZ54_15760.
7) 6,7-Dimethyl-8-(D-ribityl)lumazine => Riboflavin. 2 6,7-Dimethyl-8-(D-ribityl)lumazine <=> Riboflavin + 5-Amino-6-(1-D-ribitylamino)uracil (R00066, EC 2.5.1.9). Catalysed by riboflavin synthase: FPZ54_15770.
8) Riboflavin => FMN. ATP + Riboflavin <=> ADP + FMN (R00549, EC 2.7.1.26). Catalysed by riboflavin kinase / FMN adenylyltransferase: FPZ54_18120.
9) FMN => FAD. ATP + FMN <=> Diphosphate + FAD (R00161, EC 2.7.7.2). Catalysed by riboflavin kinase / FMN adenylyltransferase: FPZ54_18120.

## Further reactions
  FMN => Reduced FMN. Reduced FMN + NAD+ <=> FMN + NADH + H+ (R05705, EC 1.5.1.36). Catalysed by flavin reductase (NADH): FPZ54_03500.
  FMN => Reduced FMN. Reduced FMN + NADP+ <=> FMN + NADPH + H+ (R05706, EC 1.5.1.38). Catalysed by FMN reductase: FPZ54_09240, FPZ54_13160.
  Riboflavin => Reduced riboflavin. Reduced riboflavin + NAD+ <=> Riboflavin + NADH + H+ (R09750, EC 1.5.1.36). Catalysed by flavin reductase (NADH): FPZ54_03500.
  FAD => FADH2. FADH2 + NAD+ <=> FAD + NADH + H+ (R09748, EC 1.5.1.36). Catalysed by flavin reductase (NADH): FPZ54_03500.
  Dimethylallyl diphosphate => Dimethylallyl phosphate. Dimethylallyl diphosphate + H2O <=> Dimethylallyl phosphate + Orthophosphate (R12896, EC 3.6.1.-). Catalysed by ADP-ribose diphosphatase: FPZ54_14920.

## Compounds on the reference map, across all species
FAD; GTP; FMN; D-Ribulose 5-phosphate; Dimethylallyl diphosphate; Riboflavin; Ribitol; Reduced riboflavin; 5-Amino-6-(5'-phosphoribosylamino)uracil; 2,5-Diamino-6-(5-phospho-D-ribosylamino)pyrimidin-4(3H)-one; FADH2; Prenol; Lumichrome; Reduced FMN; Dimethylbenzimidazole; 6,7-Dimethyl-8-(D-ribityl)lumazine; 5-Amino-6-(5'-phospho-D-ribitylamino)uracil; 5-Amino-6-(1-D-ribitylamino)uracil; 7-Hydroxy-6-methyl-8-ribityllumazine; L-3,4-Dihydroxybutan-2-one 4-phosphate; 2-Amino-5-formylamino-6-(5-phospho-D-ribosylamino)pyrimidin-4(3H)-one; 2,5-Diamino-6-(5-phospho-D-ribitylamino)pyrimidin-4(3H)-one; Dimethylallyl phosphate; Prenylated FMNH2

## Related pathways
  Pentose phosphate pathway; Pentose and glucuronate interconversions; Purine metabolism; Porphyrin metabolism; Terpenoid backbone biosynthesis
